A KEGG organism pathway
Organism: Venatoribacter cucullus (Prokaryotes > Bacteria > other Gammaproteobacteria > Venatoribacter)
Genes are placed on KEGG's reference pathway by orthology. The organism may not use every step.

Reaction sequence 1:
1. D-Fructose 6-phosphate => D-Glucosamine 6-phosphate. L-Glutamine + D-Fructose 6-phosphate <=> L-Glutamate + D-Glucosamine 6-phosphate (R00768, EC 2.6.1.16). Catalysed by glutamine---fructose-6-phosphate transaminase (isomerizing): glmS (GJQ55_00320).
2. D-Glucosamine 6-phosphate <=> alpha-D-Glucosamine 1-phosphate. alpha-D-Glucosamine 1-phosphate <=> D-Glucosamine 6-phosphate (R02060, EC 5.4.2.10). Catalysed by phosphoglucosamine mutase: glmM (GJQ55_03255).
3. alpha-D-Glucosamine 1-phosphate => N-Acetyl-alpha-D-glucosamine 1-phosphate. Acetyl-CoA + alpha-D-Glucosamine 1-phosphate <=> CoA + N-Acetyl-alpha-D-glucosamine 1-phosphate (R05332, EC 2.3.1.157). Catalysed by bifunctional UDP-N-acetylglucosamine pyrophosphorylase / glucosamine-1-phosphate N-acetyltransferase: glmU (GJQ55_00380).
4. N-Acetyl-alpha-D-glucosamine 1-phosphate => UDP-N-acetyl-alpha-D-glucosamine. UTP + N-Acetyl-alpha-D-glucosamine 1-phosphate <=> Diphosphate + UDP-N-acetyl-alpha-D-glucosamine (R00416, EC 2.7.7.23). Catalysed by bifunctional UDP-N-acetylglucosamine pyrophosphorylase / glucosamine-1-phosphate N-acetyltransferase: glmU.
5. UDP-N-acetyl-alpha-D-glucosamine => UDP-N-acetyl-3-(1-carboxyvinyl)-D-glucosamine. Phosphoenolpyruvate + UDP-N-acetyl-alpha-D-glucosamine <=> UDP-N-acetyl-3-(1-carboxyvinyl)-D-glucosamine + Orthophosphate (R00660, EC 2.5.1.7). Catalysed by UDP-N-acetylglucosamine 1-carboxyvinyltransferase: murA (GJQ55_11125).
6. UDP-N-acetyl-3-(1-carboxyvinyl)-D-glucosamine => UDP-N-acetylmuramate. UDP-N-acetylmuramate + NAD+ <=> UDP-N-acetyl-3-(1-carboxyvinyl)-D-glucosamine + NADH + H+ (R03191, EC 1.3.1.98). Catalysed by UDP-N-acetylmuramate dehydrogenase: murB (GJQ55_06145). Alternatively: UDP-N-acetylmuramate + NADP+ <=> UDP-N-acetyl-3-(1-carboxyvinyl)-D-glucosamine + NADPH + H+ (R03192, EC 1.3.1.98). Catalysed by UDP-N-acetylmuramate dehydrogenase: murB.

Reaction sequence 2:
1. 1,6-Anhydro-N-acetyl-beta-muramate => N-Acetylmuramic acid 6-phosphate. ATP + 1,6-Anhydro-N-acetyl-beta-muramate + H2O <=> ADP + N-Acetylmuramic acid 6-phosphate (R12755, EC 2.7.1.170). Catalysed by anhydro-N-acetylmuramic acid kinase: GJQ55_11980.
2. N-Acetylmuramic acid 6-phosphate => N-Acetylmuramate. N-Acetylmuramic acid 6-phosphate + H2O <=> N-Acetylmuramate + Orthophosphate (R11785, EC 3.1.3.105). Catalysed by N-acetyl-D-muramate 6-phosphate phosphatase: gph (GJQ55_09105).
3. N-Acetylmuramate => N-Acetylmuramic acid alpha-1-phosphate. N-Acetylmuramate + ATP <=> N-Acetylmuramic acid alpha-1-phosphate + ADP (R11024, EC 2.7.1.221). Catalysed by N-acetylmuramate 1-kinase: GJQ55_10750.
4. N-Acetylmuramic acid alpha-1-phosphate => UDP-N-acetylmuramate. N-Acetylmuramic acid alpha-1-phosphate + UTP <=> UDP-N-acetylmuramate + Diphosphate (R11025, EC 2.7.7.99). Catalysed by N-acetyl-alpha-D-muramate 1-phosphate uridylyltransferase: GJQ55_10745.

Reaction sequence 3:
1. D-Fructose 6-phosphate <=> D-Mannose 6-phosphate. D-Mannose 6-phosphate <=> D-Fructose 6-phosphate (R00772, EC 5.3.1.8). Catalysed by mannose-1-phosphate guanylyltransferase / mannose-6-phosphate isomerase: GJQ55_11515, GJQ55_12130, GJQ55_04015.
2. D-Mannose 6-phosphate <=> D-Mannose 1-phosphate (R01818, EC 5.4.2.8). Catalysed by phosphomannomutase: GJQ55_12135; phosphomannomutase / phosphoglucomutase: GJQ55_12670, GJQ55_04020.
3. D-Mannose 1-phosphate <=> GDP-mannose. GTP + D-Mannose 1-phosphate <=> Diphosphate + GDP-mannose (R00885, EC 2.7.7.13). Catalysed by mannose-1-phosphate guanylyltransferase / mannose-6-phosphate isomerase: GJQ55_11515, GJQ55_12130, GJQ55_04015.

Reaction sequence 4 (genes listed for only part of it):
1. alpha-D-Glucose => alpha-D-Glucose 6-phosphate. Reaction R01786 or R02189. No gene is listed for this step.
2. alpha-D-Glucose 6-phosphate <=> D-Glucose 1-phosphate. D-Glucose 1-phosphate <=> alpha-D-Glucose 6-phosphate (R00959, EC 5.4.2.2). Catalysed by phosphoglucomutase: GJQ55_04755; phosphomannomutase / phosphoglucomutase: GJQ55_12670, GJQ55_04020.
3. D-Glucose 1-phosphate <=> UDP-glucose. UTP + D-Glucose 1-phosphate <=> Diphosphate + UDP-glucose (R00289, EC 2.7.7.9). Catalysed by UTP--glucose-1-phosphate uridylyltransferase: galU (GJQ55_04090).

Further reactions:
* UDP-glucose => UDP-glucuronate. UDP-glucose + H2O + 2 NAD+ <=> UDP-glucuronate + 2 NADH + 2 H+ (R00286, EC 1.1.1.22). Catalysed by UDPglucose 6-dehydrogenase: GJQ55_04095, GJQ55_04150.
* N-Acetyl-D-glucosamine => N-Acetyl-alpha-D-glucosamine 1-phosphate. N-Acetyl-D-glucosamine + ATP <=> N-Acetyl-alpha-D-glucosamine 1-phosphate + ADP (R08968, EC 2.7.1.162, 2.7.1.-). Catalysed by N-acetylmuramate 1-kinase: GJQ55_10750.
* Chitobiose => N-Acetyl-D-glucosamine. Chitobiose + H2O <=> 2 N-Acetyl-D-glucosamine (R00022, EC 3.2.1.52). Catalysed by beta-N-acetylhexosaminidase: nagZ (GJQ55_08315).
* alpha-D-Glucose 6-phosphate <=> beta-D-Fructose 6-phosphate (R02740, EC 5.3.1.9). Catalysed by glucose-6-phosphate isomerase: GJQ55_01895.
* alpha-D-Glucose 6-phosphate <=> D-Fructose 6-phosphate (R13199, EC 5.3.1.9). Catalysed by glucose-6-phosphate isomerase: GJQ55_01895.
* D-Fructose => D-Fructose 6-phosphate. ATP + D-Fructose <=> ADP + D-Fructose 6-phosphate (R00760, EC 2.7.1.4). Catalysed by fructokinase: GJQ55_03015.

Other genes on the map:
* gmd (GJQ55_04050): GDP-mannose 4,6-dehydratase [K01711; EC 4.2.1.47]
* GJQ55_04055: NAD-dependent epimerase/dehydratase family protein [K22252; EC 1.1.1.135]
* GJQ55_11570: NAD(P)H-flavin reductase [K00523; EC 1.17.1.1]
* GJQ55_13025: 2Fe-2S iron-sulfur cluster binding domain-containing protein [K00523; EC 1.17.1.1]

This pathway is Amino sugar and nucleotide sugar metabolism - Venatoribacter cucullus.
KEGG pathway vcw00520
Class: Metabolism > Glycan biosynthesis and metabolism

Modules complete in this genome:
* UDP-GlcNAc biosynthesis, prokaryotes, Fru-6P => UDP-GlcNAc (M00909)
* UDP-MurNAc biosynthesis, Fru-6P => UDP-MurNAc (M00995)
* UDP-MurNAc biosynthesis, anhMurNAc => UDP-MurNAc (M00996)
* GDP-Man biosynthesis, Fru-6P => GDP-Man (M01000)
